A KEGG organism pathway
Organism: Colossoma macropomum (tambaqui) (Eukaryotes > Animals > Fishes > Characiformes)
The steps and any description are KEGG's general ones. This genome's genes are matched to them by orthology.

Genes:
  neu4 (118797161): sialidase-4 [K12357; EC 3.2.1.18]
  118803224: N4-(beta-N-acetylglucosaminyl)-L-asparaginase [K01444; EC 3.5.1.26]
  man2b1 (118803784): lysosomal alpha-mannosidase isoform X1 [K12311; EC 3.2.1.24]
  glb1 (118804208): beta-galactosidase [K12309; EC 3.2.1.23]
  118805398: sialidase-1 [K01186; EC 3.2.1.18]
  118805399: sialidase-1 [K01186; EC 3.2.1.18]
  fuca1.2 (118805492): alpha-L-fucosidase 1, tandem duplicate 2 [K01206; EC 3.2.1.51]
  aga (118807299): N(4)-(beta-N-acetylglucosaminyl)-L-asparaginase [K01444; EC 3.5.1.26]
  hexd (118809347): hexosaminidase D [K14459; EC 3.2.1.52]
  manba (118810249): LOW QUALITY PROTEIN: beta-mannosidase [K01192; EC 3.2.1.25]
  zgc:153169 (118810695): N(4)-(Beta-N-acetylglucosaminyl)-L-asparaginase [K01444; EC 3.5.1.26]
  hexa (118811653): beta-hexosaminidase subunit alpha isoform X1 [K12373; EC 3.2.1.52]
  man2c1 (118811662): alpha-mannosidase 2C1 isoform X1 [K01191; EC 3.2.1.24]
  hexb (118814367): beta-hexosaminidase subunit beta isoform X1 [K12373; EC 3.2.1.52]
  neu3.1 (118820205): LOW QUALITY PROTEIN: sialidase-3.1 [K12357; EC 3.2.1.18]
  118820345: sialidase-2/3/4 [K12357; EC 3.2.1.18]
  engase (118821763): cytosolic endo-beta-N-acetylglucosaminidase [K01227; EC 3.2.1.96]
  zgc:113333 (118821801): beta-N-acetylhexosaminidase [K14459; EC 3.2.1.52]
  fuca2 (118823820): plasma alpha-L-fucosidase [K01206; EC 3.2.1.51]
  gba1 (118825446): lysosomal acid glucosylceramidase [K01201; EC 3.2.1.45]
  gba2 (118825530): non-lysosomal glucosylceramidase isoform X1 [K17108; EC 3.2.1.45]
  man2b2 (118826416): epididymis-specific alpha-mannosidase [K12312; EC 3.2.1.24]

Name of this pathway: Other glycan degradation - Colossoma macropomum (tambaqui)
KEGG pathway cmao00511
Class: Metabolism > Glycan biosynthesis and metabolism

Related pathways:
  N-Glycan biosynthesis; Glycosphingolipid biosynthesis - ganglio series
